# Polycomb repressive complex - Cicer arietinum (chickpea)
KEGG pathway cam03083
Organism: Cicer arietinum (chickpea) (Eukaryotes > Plants > Eudicots > Pea family)
The steps and any description are KEGG's general ones. This genome's genes are matched to them by orthology.
Class: Genetic Information Processing > Chromosome

[Genes]
- 101502118: histone-lysine N-methyltransferase EZA1-like isoform X1 [K11430; EC 2.1.1.356]
- 101507081: polycomb group protein FIE1 [K11462]
- 101501320: WD-40 repeat-containing protein MSI4 [K10752]
- 101505428: histone-binding protein MSI1-like [K10752]
- 101509329: WD-40 repeat-containing protein MSI3-like [K10752]
- 101509771: WD-40 repeat-containing protein MSI4-like [K10752]
- 101515032: histone-binding protein MSI1 [K10752]
- 101504479: probable UDP-N-acetylglucosamine--peptide N-acetylglucosaminyltransferase SPINDLY isoform X1 [K09667; EC 2.4.1.255]
- 101506182: probable UDP-N-acetylglucosamine--peptide N-acetylglucosaminyltransferase SEC [K09667; EC 2.4.1.255]
- 101490101: putative E3 ubiquitin-protein ligase RING1b isoform X2 [K10695; EC 2.3.2.27]
- 101513620: putative E3 ubiquitin-protein ligase RING1a [K10695; EC 2.3.2.27]
- 105852291: putative E3 ubiquitin-protein ligase RING1a [K10695; EC 2.3.2.27]
- 101489833: ubiquitin-conjugating enzyme E2 11-like [K06689; EC 2.3.2.23]
- [EC:2.3.2.23]
- 101490162: ubiquitin-conjugating enzyme E2 28-like [K06689; EC 2.3.2.23]
- 101496160: ubiquitin-conjugating enzyme E2-17 kDa-like isoform X2 [K06689; EC 2.3.2.23]
- 101502656: ubiquitin-conjugating enzyme E2 10 [K06689; EC 2.3.2.23]
- 101504767: ubiquitin-conjugating enzyme E2 28 [K06689; EC 2.3.2.23]
- 101507735: ubiquitin-conjugating enzyme E2 28-like [K06689; EC 2.3.2.23]
- 101509735: ubiquitin-conjugating enzyme E2-17 kDa-like [K06689; EC 2.3.2.23]
- 101510383: ubiquitin-conjugating enzyme E2-17 kDa-like [K06689; EC 2.3.2.23]
- 101508681: ubiquitin carboxyl-terminal hydrolase 2 [K11844; EC 3.4.19.12]
- 101494277: SKP1-like protein 14 [K03094]
- 101505583: SKP1-like protein 14 [K03094]
- 101507761: SKP1-like protein 14 [K03094]
- 101508600: SKP1-like protein 14 [K03094]
- 101509555: SKP1-like protein 14 [K03094]
- 101511190: SKP1-like protein 1A [K03094]
- SKP1 (101511511): SKP1-like protein 1A [K03094]
- 101514076: SKP1-like protein 17 [K03094]
- 101499597: ubiquitin C-terminal hydrolase 13-like isoform X2 [K11838; EC 3.4.19.12]
- 101500491: ubiquitin C-terminal hydrolase 13-like [K11838; EC 3.4.19.12]
- 101501692: ubiquitin C-terminal hydrolase 12-like isoform X1 [K11838; EC 3.4.19.12]
- 101492942: casein kinase II subunit beta-2-like isoform X1 [K03115]
- 101501953: casein kinase II subunit beta-1-like isoform X1 [K03115]
- 101494250: WD repeat-containing protein LWD1 [K11805]
- 101515679: protein TRANSPARENT TESTA GLABRA 1 [K11805]
- 101501991: uncharacterized protein [K14827]
- 101506495: uncharacterized protein isoform X1 [K14827]
- 101502101: histone acetyltransferase HAC12-like [K04498; EC 2.3.1.48]
- 101502108: histone acetyltransferase HAC12-like [K04498; EC 2.3.1.48]
- 101503366: histone acetyltransferase HAC12-like isoform X1 [K04498; EC 2.3.1.48]
- 101507863: histone acetyltransferase HAC1-like [K04498; EC 2.3.1.48]
- 101490189: transcription factor-like protein DPB [K04683]
- 101490510: transcription factor-like protein DPB [K04683]
- 101496363: COMPASS-like H3K4 histone methylase component WDR5A [K14963]
- 101503930: COMPASS-like H3K4 histone methylase component WDR5B [K14963]
- 101507737: histone deacetylase 9 isoform X1 [K06067; EC 3.5.1.98]
- 101513179: histone deacetylase 6 isoform X2 [K06067; EC 3.5.1.98]
- 101513443: histone deacetylase 19 isoform X1 [K06067; EC 3.5.1.98]
